Organism: Streptomyces palmae. Proteins placed by automatic annotation (unreviewed entries).

Sub-pathway: L-methionine from S-methyl-5-thio-alpha-D-ribose 1-phosphate
Step 1 of 6: S-methyl-5-thioribose-1-phosphate isomerase (EC 5.3.1.23). Genes: mtnA (E4099_07630, A0A4Z0HBW1)
  5-(methylsulfanyl)-alpha-D-ribose 1-phosphate = 5-(methylsulfanyl)-D-ribulose 1-phosphate [RHEA:19989]

Pathway: L-methionine biosynthesis via salvage pathway (amino-acid biosynthesis) in Streptomyces palmae.
